Lipoprotein biosynthesis (diacylglyceryl transfer) in Leptospira jelokensis

Class: Protein modification. Proteins placed by automatic annotation (unreviewed entries).

Member: phosphatidylglycerol--prolipoprotein diacylglyceryl transferase (EC 2.5.1.145). Genes: lgt (EHQ62_05925, A0A4Z1A5Z6)
  L-cysteinyl-[prolipoprotein] + a 1,2-diacyl-sn-glycero-3-phospho-(1'-sn-glycerol) = an S-1,2-diacyl-sn-glyceryl-L-cysteinyl-[prolipoprotein] + sn-glycerol 1-phosphate + H(+) [RHEA:56712]
